Lipoprotein biosynthesis (signal peptide cleavage) in Pseudomonas kribbensis

Class: Protein modification. Proteins placed by automatic annotation (unreviewed entries).

Other members. Genes: lspA (DLD99_24695, A0A345RW71)
